Organism: Solanum tuberosum
Source: MapMan bin assignment (PLAZA 5.0)

Genes assigned to this bin (8):
- LOC102578523 (glucose-6-phosphate/phosphate translocator 1, chloroplastic)
- LOC102577730 (glucose-6-phosphate/phosphate translocator 2, chloroplastic)
- LOC102589095 (phosphoenolpyruvate/phosphate translocator 1, chloroplastic)
- LOC102579861 (glucose-6-phosphate/phosphate translocator 1, chloroplastic-like)
- LOC102597346 (phosphoenolpyruvate/phosphate translocator 2, chloroplastic-like)
- LOC102585108 (triose phosphate/phosphate translocator, chloroplastic-like)
- LOC102582859 (glucose-6-phosphate/phosphate translocator 2, chloroplastic-like)
- LOC102588269 (xylulose 5-phosphate/phosphate translocator, chloroplastic)

MapMan bin: Solute transport > carrier-mediated transport > DMT superfamily > NST-TPT group > phosphometabolite transporter (TPT/PPT/GPT/XPT)
Identifier: 24.2.1.1.1
Parent bin: Solute transport > carrier-mediated transport > DMT superfamily > NST-TPT group
